Heme O biosynthesis in Trujillonella endophytica

Class: Porphyrin-containing compound metabolism. Proteins placed by automatic annotation (unreviewed entries).

Sub-pathway: heme O from protoheme
Step 1 of 1: heme o synthase (EC 2.5.1.141). Genes: ctaB (SAMN05660991_00238, A0A1H8PKC6)
  heme b + (2E,6E)-farnesyl diphosphate + H2O = Fe(II)-heme o + diphosphate [RHEA:28070]
